# Protein translocation > nucleus > nucleocytoplasmic transport > RanGDP-specific nuclear import factor (NTF2)

Organism: Panicum hallii
Source: MapMan bin assignment (PLAZA 5.0)

Genes assigned to this bin (2):
- Pahal.2G325000
- Pahal.6G277800

Identifier: 23.5.1.6
Parent bin: Protein translocation > nucleus > nucleocytoplasmic transport
